Carbohydrate-active enzymes of one genome, by CAZy family (locus or protein name [GenBank protein]).
Glycoside Hydrolases (GH) in 31 proteins; GlycosylTransferases (GT) in 42 proteins; Carbohydrate Esterases (CE) in 2 proteins; Auxiliary Activitys (AA) in 1 proteins; Carbohydrate-Binding Modules (CBM) in 7 proteins

GH3 (3): AB1N68_16360 (BglX) [XDA53428.1]; AB1N68_07945 (NagZ) [XDA56747.1]; AB1N68_04960 (BglX) [XDA55538.1]
GH13 (4): AB1N68_12295 (TreS) [XDA52672.1]; AB1N68_09140 (TreS) [XDA56305.1]; AB1N68_09135 [XDA56304.1]; AB1N68_09160 [XDA56309.1]
GH15 (2): AB1N68_12935 [XDA56780.1]; AB1N68_09190 [XDA56315.1]
GH17 (1): AB1N68_16190 [XDA56799.1]
GH19 (2): AB1N68_16690 [XDA53491.1]; AB1N68_08360 [XDA56158.1]
GH23 (3): AB1N68_13810 [XDA52956.1]; AB1N68_17490 (MltF) [XDA53643.1]; AB1N68_07880 [XDA56068.1]
GH23+CBM50+CBM50 (1): AB1N68_08665 [XDA56218.1]
GH50 (1): AB1N68_05465 [XDA55638.1]
GH73 (1): AB1N68_15265 (FlgJ) [XDA53226.1]
GH77 (1): AB1N68_09165 (MalQ) [XDA56310.1]
GH102 (1): AB1N68_01885 [XDA54969.1]
GH103 (2): AB1N68_02730 [XDA55130.1]; AB1N68_02695 (MltB) [XDA55123.1]
GH148 (1): AB1N68_11925 [XDA52603.1]
GH186 (1): AB1N68_01595 [XDA54914.1]
GHnc (3): AB1N68_00335 [XDA54683.1]; AB1N68_06830 (MltG) [XDA55882.1]; AB1N68_02700 [XDA55124.1]
GT1 (1): AB1N68_10350 [XDA56533.1]
GT2 (12): AB1N68_11870 [XDA52592.1]; AB1N68_11615 [XDA52546.1]; AB1N68_11895 [XDA52597.1]; AB1N68_02050 [XDA55000.1]; AB1N68_09020 [XDA56283.1]; AB1N68_11885 [XDA52595.1]; AB1N68_15160 [XDA53205.1]; AB1N68_06105 [XDA55752.1]; AB1N68_06190 [XDA55769.1]; AB1N68_01600 (MdoH) [XDA54915.1]; AB1N68_06195 [XDA55770.1]; AB1N68_21080 [XDA54314.1]
GT2+GH17 (1): AB1N68_17130 [XDA53573.1]
GT2+GT2+GT2 (1): AB1N68_15155 [XDA53204.1]
GT4 (9): AB1N68_18540 [XDA53844.1]; AB1N68_11875 [XDA52593.1]; AB1N68_02030 [XDA54997.1]; AB1N68_06240 [XDA55778.1]; AB1N68_04835 [XDA56729.1]; AB1N68_06235 [XDA55777.1]; AB1N68_06175 [XDA55766.1]; AB1N68_02045 [XDA54999.1]; AB1N68_20770 [XDA54255.1]
GT4+GT4 (1): AB1N68_06095 [XDA55751.1]
GT5 (1): AB1N68_09175 (GlgA) [XDA56312.1]
GT9 (2): AB1N68_20775 (WaaC) [XDA54256.1]; AB1N68_20780 (WaaF) [XDA54257.1]
GT19 (1): AB1N68_17015 (LpxB) [XDA53551.1]
GT26 (1): AB1N68_11865 [XDA52591.1]
GT28 (1): AB1N68_04525 (MurG) [XDA55457.1]
GT30 (1): AB1N68_02105 (WaaA) [XDA55011.1]
GT35 (1): AB1N68_01515 [XDA54900.1]
GT51 (4): AB1N68_21225 [XDA54340.1]; AB1N68_19580 (PbpC) [XDA54032.1]; AB1N68_21340 (MtgA) [XDA54363.1]; AB1N68_03530 (MrcB) [XDA55282.1]
GT104 (1): AB1N68_06450 (EarP) [XDA55818.1]
GT119 (2): AB1N68_02690 (RodA) [XDA56711.1]; AB1N68_04520 (FtsW) [XDA56725.1]
GT121 (1): AB1N68_02065 [XDA55003.1]
GTnc (1): AB1N68_14980 [XDA53170.1]
CE4 (1): AB1N68_14780 (PuuE) [XDA53132.1]
CE11 (1): AB1N68_04555 (LpxC) [XDA55462.1]
AA10 (1): AB1N68_04010 [XDA55365.1]
CBM48+GH13 (3): AB1N68_09145 (GlgB) [XDA56306.1]; AB1N68_09170 (TreZ) [XDA56311.1]; AB1N68_09150 (GlgX) [XDA56307.1]
CBM50 (3): AB1N68_02240 [XDA55037.1]; AB1N68_16930 [XDA53535.1]; AB1N68_01155 (LysM) [XDA54832.1]

Together, these records describe Pseudomonas fulva NY14325.